Cysteine and methionine metabolism - Anser cygnoides (swan goose)
KEGG pathway acyg00270
Organism: Anser cygnoides (swan goose) (Eukaryotes > Animals > Birds > Anseriformes)
Derived from the reference map by orthology, which does not show that the pathway is active here.
Class: Metabolism > Amino acid metabolism

Methionine degradation (module M00035, complete in this genome):
1) L-Methionine => S-Adenosyl-L-methionine. Orthophosphate + Diphosphate + S-Adenosyl-L-methionine <=> ATP + L-Methionine + H2O (R00177, EC 2.5.1.6). Catalysed by S-adenosylmethionine synthetase: MAT1A (106032326), MAT2B (106034320), 106040411, MAT2A (106048906).
2) S-Adenosyl-L-methionine => S-Adenosyl-L-homocysteine. S-Adenosyl-L-methionine + DNA cytosine <=> S-Adenosyl-L-homocysteine + 5-Methylcytosine in DNA (R04858, EC 2.1.1.37). Catalysed by DNA (cytosine-5)-methyltransferase 1: DNMT1 (106049787); DNA (cytosine-5)-methyltransferase 3: DNMT3A (106029375).
3) S-Adenosyl-L-homocysteine => L-Homocysteine. S-Adenosyl-L-homocysteine + H2O <=> Adenosine + L-Homocysteine (R00192, EC 3.13.2.1). Catalysed by adenosylhomocysteinase: AHCY (106041037), AHCYL1 (106048453), AHCYL2 (106048928).
4) L-Serine + L-Homocysteine => L-Cystathionine. L-Serine + L-Homocysteine <=> L-Cystathionine + H2O (R01290, EC 4.2.1.22). Catalysed by cystathionine beta-synthase: 106036081, 106036144.

Methionine salvage pathway (module M00034, partly present):
1) L-Methionine => S-Adenosyl-L-methionine. Reaction R00177 (MAT1A, MAT2B, 106040411, MAT2A), as in step 1 of module M00035.
2) S-Adenosyl-L-methionine => S-Adenosylmethioninamine. S-Adenosyl-L-methionine + H+ <=> S-Adenosylmethioninamine + CO2 (R00178, EC 4.1.1.50). Catalysed by S-adenosylmethionine decarboxylase: AMD1 (106032582).
3) S-Adenosylmethioninamine => 5'-Methylthioadenosine. S-Adenosylmethioninamine + Putrescine <=> 5'-Methylthioadenosine + Spermidine (R01920, EC 2.5.1.16). Catalysed by spermidine synthase: SRM (106040133).
4) 5'-Methylthioadenosine => 5-Methylthio-D-ribose. Reaction R01401. No gene is listed for this step.
5) 5-Methylthio-D-ribose => S-Methyl-5-thio-D-ribose 1-phosphate. Reaction R04143. No gene is listed for this step.
Alternative to steps 4-5: 5'-Methylthioadenosine => S-Methyl-5-thio-D-ribose 1-phosphate. 5'-Methylthioadenosine + Orthophosphate <=> Adenine + S-Methyl-5-thio-D-ribose 1-phosphate (R01402, EC 2.4.2.28). Catalysed by 5'-methylthioadenosine phosphorylase: MTAP (106040214); purine-nucleoside/S-methyl-5'-thioadenosine phosphorylase / adenosine deaminase: LACC1 (106035090).
6) S-Methyl-5-thio-D-ribose 1-phosphate => S-Methyl-5-thio-D-ribulose 1-phosphate. Reaction R04420. No gene is listed for this step.
7) S-Methyl-5-thio-D-ribulose 1-phosphate => 2,3-Diketo-5-methylthiopentyl-1-phosphate. S-Methyl-5-thio-D-ribulose 1-phosphate <=> 2,3-Diketo-5-methylthiopentyl-1-phosphate + H2O (R07392, EC 4.2.1.109). Catalysed by methylthioribulose-1-phosphate dehydratase: APIP (106044483).
8) 2,3-Diketo-5-methylthiopentyl-1-phosphate => 2-Hydroxy-3-keto-5-methylthiopentenyl-1-phosphate. Reaction R07393. No gene is listed for this step.
9) 2-Hydroxy-3-keto-5-methylthiopentenyl-1-phosphate => 1,2-Dihydroxy-5-(methylthio)pent-1-en-3-one. Reaction R07394. No gene is listed for this step.
Alternative to steps 8-9: 2,3-Diketo-5-methylthiopentyl-1-phosphate => 1,2-Dihydroxy-5-(methylthio)pent-1-en-3-one. 2,3-Diketo-5-methylthiopentyl-1-phosphate + H2O <=> 1,2-Dihydroxy-5-(methylthio)pent-1-en-3-one + Orthophosphate (R07395, EC 3.1.3.77). Catalysed by enolase-phosphatase E1: ENOPH1 (106041863).
10) 1,2-Dihydroxy-5-(methylthio)pent-1-en-3-one => 4-Methylthio-2-oxobutanoic acid. 1,2-Dihydroxy-5-(methylthio)pent-1-en-3-one + Oxygen <=> 4-Methylthio-2-oxobutanoic acid + Formate (R07364, EC 1.13.11.54). Catalysed by 1,2-dihydroxy-3-keto-5-methylthiopentene dioxygenase: ADI1 (106030692).
11) 4-Methylthio-2-oxobutanoic acid => L-Methionine. 4-Methylthio-2-oxobutanoic acid + L-Glutamate <=> L-Methionine + 2-Oxoglutarate (R07396, EC 2.6.1.5). Catalysed by tyrosine aminotransferase: TAT (106046587).

Further reactions:
L-Cystathionine => L-Homocysteine. L-Cystathionine + H2O <=> L-Homocysteine + Ammonia + Pyruvate (R01286, EC 4.4.1.13). Catalysed by kynurenine---oxoglutarate transaminase / cysteine-S-conjugate beta-lyase / glutamine---phenylpyruvate transaminase: KYAT3 (106034104), KYAT1 (106047313).
L-Homocysteine => L-Methionine. 5-Methyltetrahydrofolate + L-Homocysteine <=> Tetrahydrofolate + L-Methionine (R00946, EC 2.1.1.13). Catalysed by 5-methyltetrahydrofolate--homocysteine methyltransferase: MTR (106048947).
L-Cystathionine <=> L-Cysteine. L-Cystathionine + H2O <=> L-Cysteine + Ammonia + 2-Oxobutanoate (R01001, EC 4.4.1.1). Catalysed by cystathionine gamma-lyase: CTH (106043627).
4-Methylthio-2-oxobutanoic acid => L-Methionine. L-Methionine + H2O + Oxygen <=> 4-Methylthio-2-oxobutanoic acid + Ammonia + Hydrogen peroxide (R00648, EC 1.4.3.2). Catalysed by L-amino-acid oxidase: IL4I1 (106049930).
S-Adenosyl-L-methionine => S-Adenosyl-L-homocysteine. S-Adenosyl-L-methionine + Glycine <=> S-Adenosyl-L-homocysteine + Sarcosine (R00367, EC 2.1.1.20). Catalysed by glycine N-methyltransferase: GNMT (125184663).
S-Adenosylmethioninamine => 5'-Methylthioadenosine. S-Adenosylmethioninamine + Spermidine <=> 5'-Methylthioadenosine + Spermine (R02869, EC 2.5.1.22). Catalysed by spermine synthase: SMS (106037821).
1,2-Dihydroxy-5-(methylthio)pent-1-en-3-one => 3-(Methylthio)propanoate. 1,2-Dihydroxy-5-(methylthio)pent-1-en-3-one + Oxygen <=> 3-(Methylthio)propanoate + Formate + CO (R07363, EC 1.13.11.53). Catalysed by 1,2-dihydroxy-3-keto-5-methylthiopentene dioxygenase: ADI1.
L-Homocysteine => L-Methionine. Betaine + L-Homocysteine <=> N,N-Dimethylglycine + L-Methionine (R02821, EC 2.1.1.5). Catalysed by betaine-homocysteine S-methyltransferase: 106042084.
2-Oxobutanoate <=> (S)-2-Aminobutanoate. (S)-2-Aminobutanoate + 2-Oxoglutarate <=> 2-Oxobutanoate + L-Glutamate (R10991, EC 2.6.1.42). Catalysed by branched-chain amino acid aminotransferase: BCAT1 (106045466), 136789344.
(S)-2-Aminobutanoate => gamma-L-Glutamyl-L-2-aminobutyrate. ATP + L-Glutamate + (S)-2-Aminobutanoate <=> ADP + Orthophosphate + gamma-L-Glutamyl-L-2-aminobutyrate (R10993, EC 6.3.2.2). Catalysed by glutamate---cysteine ligase catalytic subunit: GCLC (106030429); glutamate---cysteine ligase regulatory subunit: GCLM (106039445).
gamma-L-Glutamyl-L-2-aminobutyrate => Ophthalmate. ATP + gamma-L-Glutamyl-L-2-aminobutyrate + Glycine <=> ADP + Orthophosphate + Ophthalmate (R10994, EC 6.3.2.3). Catalysed by glutathione synthase: GSS (106047746).
2-Oxobutanoate <=> (S)-2-Aminobutanoate. L-Alanine + 2-Oxobutanoate <=> Pyruvate + (S)-2-Aminobutanoate (R10992, EC 2.6.1.44). Catalysed by alanine-glyoxylate transaminase / (R)-3-amino-2-methylpropionate-pyruvate transaminase: AGXT2 (106036349).
L-Cysteine <=> Pyruvate. L-Cysteine + H2O <=> Hydrogen sulfide + Pyruvate + Ammonia (R00782, EC 4.4.1.1, 4.4.1.13). Catalysed by kynurenine---oxoglutarate transaminase / cysteine-S-conjugate beta-lyase / glutamine---phenylpyruvate transaminase: KYAT3, KYAT1; cystathionine gamma-lyase: CTH.
L-Cysteine => 3-Sulfino-L-alanine. L-Cysteine + Oxygen <=> 3-Sulfino-L-alanine (R00893, EC 1.13.11.20). Catalysed by cysteine dioxygenase: CDO1 (106047873).
3-Sulfino-L-alanine => 3-Sulfinylpyruvate. 3-Sulfino-L-alanine + 2-Oxoglutarate <=> 3-Sulfinylpyruvate + L-Glutamate (R02619, EC 2.6.1.1). Catalysed by aspartate aminotransferase, cytoplasmic: GOT1 (106037130); aspartate aminotransferase, mitochondrial: GOT2 (106033176).
L-Cysteine <=> Mercaptopyruvate. L-Cysteine + 2-Oxoglutarate <=> Mercaptopyruvate + L-Glutamate (R00895, EC 2.6.1.3). Catalysed by cysteine transaminase: CISD1 (106031060).
Mercaptopyruvate => 3-Mercaptolactate. 3-Mercaptolactate + NAD+ <=> Mercaptopyruvate + NADH + H+ (R03104, EC 1.1.1.27). Catalysed by L-lactate dehydrogenase: LDHB (106038291), 106042616.
Mercaptopyruvate => Pyruvate. Mercaptopyruvate + Thioredoxin <=> Hydrogen sulfide + Pyruvate + Thioredoxin disulfide (R03105, EC 2.8.1.2). Catalysed by thiosulfate/3-mercaptopyruvate sulfurtransferase: TST (106035784), MPST (106035852).
L-Cysteine <=> Mercaptopyruvate. L-Cysteine + 2-Oxoglutarate <=> Mercaptopyruvate + Glutamate (R00896, EC 2.6.1.1). Catalysed by aspartate aminotransferase, cytoplasmic: GOT1; aspartate aminotransferase, mitochondrial: GOT2.
L-Cysteate <=> 3-Sulfopyruvate. L-Cysteate + 2-Oxoglutarate <=> 3-Sulfopyruvate + L-Glutamate (R02433, EC 2.6.1.1). Catalysed by aspartate aminotransferase, cytoplasmic: GOT1; aspartate aminotransferase, mitochondrial: GOT2.
L-Cystine => Thiocysteine. L-Cystine + H2O <=> Pyruvate + Ammonia + Thiocysteine (R02408, EC 4.4.1.1, 4.4.1.13). Catalysed by kynurenine---oxoglutarate transaminase / cysteine-S-conjugate beta-lyase / glutamine---phenylpyruvate transaminase: KYAT3, KYAT1; cystathionine gamma-lyase: CTH.
L-Serine => Dehydroalanine. L-Serine <=> Dehydroalanine + H2O (R00590, EC 4.3.1.17). Catalysed by L-serine/L-threonine ammonia-lyase: SDSL (106031459).
O-Phospho-L-serine <=> 3-Phosphonooxypyruvate. O-Phospho-L-serine + 2-Oxoglutarate <=> 3-Phosphonooxypyruvate + L-Glutamate (R04173, EC 2.6.1.52). Catalysed by phosphoserine aminotransferase: PSAT1 (106045443).
3-Phosphonooxypyruvate <=> 3-Phospho-D-glycerate. 3-Phospho-D-glycerate + NAD+ <=> 3-Phosphonooxypyruvate + NADH + H+ (R01513, EC 1.1.1.95). Catalysed by D-3-phosphoglycerate dehydrogenase / 2-oxoglutarate reductase: PHGDH (106041546).
(2R)-3-Sulfolactate <=> 3-Sulfopyruvate. (2R)-3-Sulfolactate + NAD+ <=> 3-Sulfopyruvate + NADH + H+ (R07136, EC 1.1.1.37). Catalysed by malate dehydrogenase: MDH1 (106045616); malate dehydrogenase: MDH2 (106041498).

Modules complete in this genome:
Methionine degradation (M00035)
Cysteine biosynthesis, homocysteine + serine => cysteine (M00338)
